photosynthesis light reactions

Organism: Glycine max
Source: SoyCyc table of 20230103 (computationally predicted pathway/genome database)

Reactions in order:
1. hν [cytosol] + 2 plastoquinone + 4 H+ [out] + 2 H2O [in] => 2 plastoquinol + 4 H+ [in] + dioxygen [in] (EC 1.10.3.9; PSII-RXN)
   enzyme: photosystem II, encoded by Glyma.04G241000, Glyma.04G014500, Glyma.04G055300, Glyma.04G072300, Glyma.04G095000, Glyma.17G262400, Glyma.12G215100, Glyma.01G153500, Glyma.15G174200, Glyma.11G204300, Glyma.09G067700, Glyma.09G073900, Glyma.13G028200, Glyma.13G286500, Glyma.05G074900, Glyma.06G055500, Glyma.06G217900, Glyma.06G014500, Glyma.06G073600, Glyma.06G122400, Glyma.03G230300, Glyma.03G123100, Glyma.19G056032, Glyma.19G126700, Glyma.19G227402, Glyma.18G046700
2. a plastoquinol + 2 oxidized plastocyanin [in] + 2 H+ [out] => a plastoquinone + 4 H+ [in] + 2 reduced plastocyanin [in] (EC 7.1.1.6; PLASTOQUINOL--PLASTOCYANIN-REDUCTASE-RXN)
   enzyme: plastoquinol-plastocyanin reductase, encoded by Glyma.12G199400, Glyma.12G232900, Glyma.01G058600, Glyma.09G171300, Glyma.13G302900, Glyma.05G124400, Glyma.14G104750
3. hν [cytosol] + a reduced plastocyanin [in] + an oxidized ferredoxin [iron-sulfur] cluster [out] => an oxidized plastocyanin [in] + a reduced ferredoxin [iron-sulfur] cluster [out] (EC 1.97.1.12; RXN-15479)
   enzyme: photosystem I, encoded by Glyma.16G017600, Glyma.04G112800, Glyma.04G215800, Glyma.12G092000, Glyma.15G194300, Glyma.07G049000, Glyma.07G143800, Glyma.11G181100, Glyma.09G087700, Glyma.09G090100, Glyma.05G022900, Glyma.06G150300, Glyma.06G321900, Glyma.03G261500, Glyma.19G260600, Glyma.18G155300
4. NADP+ [out] + H+ [out] + 2 reduced ferredoxin [iron-sulfur] cluster [out] <=> 2 oxidized ferredoxin [iron-sulfur] cluster [out] + NADPH [out] (EC 1.18.1.2; 1.18.1.2-RXN)
   no enzyme is linked to this step in the database

Genes (49): Glyma.04G241000, Glyma.04G014500, Glyma.04G055300, Glyma.04G072300, Glyma.04G095000, Glyma.17G262400, Glyma.12G215100, Glyma.01G153500, Glyma.15G174200, Glyma.11G204300, Glyma.09G067700, Glyma.09G073900, Glyma.13G028200, Glyma.13G286500, Glyma.05G074900, Glyma.06G055500, Glyma.06G217900, Glyma.06G014500, Glyma.06G073600, Glyma.06G122400, Glyma.03G230300, Glyma.03G123100, Glyma.19G056032, Glyma.19G126700, Glyma.19G227402, Glyma.18G046700, Glyma.12G199400, Glyma.12G232900, Glyma.01G058600, Glyma.09G171300, Glyma.13G302900, Glyma.05G124400, Glyma.14G104750, Glyma.16G017600, Glyma.04G112800, Glyma.04G215800, Glyma.12G092000, Glyma.15G194300, Glyma.07G049000, Glyma.07G143800, Glyma.11G181100, Glyma.09G087700, Glyma.09G090100, Glyma.05G022900, Glyma.06G150300, Glyma.06G321900, Glyma.03G261500, Glyma.19G260600, Glyma.18G155300

Identifier: PWY-101
Pathway class: Electron Transfer Chains; Photosynthesis
Part of: oxygenic photosynthesis
Expected taxonomic range: Cyanobacteriota; Dictyochophyceae; Glaucocystophyceae; Chlorarachniophyceae; Raphidophyceae; Eustigmatophyceae; Dinophyceae; Chromerida; Bacillariophyta; Cryptophyta; Haptophyceae; Xanthophyceae; Chlorophyta; Euglenozoa; Rhodophyta; Phaeophyceae; Chrysophyceae; Bacteria; Viridiplantae
Evidence in the reference record: experimental

Summary (from the reference record of this pathway):
Photosynthesis is composed of two processes, the light reactions and the dark reactions. The light reactions take place in the two photosystems - photosystem I and photosystem II, where light energy is harvested and is used to power the transfer of electrons from water, via a series of electron donors and acceptors, to the final acceptor NADP+, which is reduced to NADPH. The NADPH generated by the light reactions is used for sugar synthesis in the dark reactions. The light reactions also generate a proton motive force across the thylakoid membrane, and the proton gradient is used to synthesize ATP. There are two general chemical reactions involved in the light reactions: water oxidation in photosystem II, and NADP reduction in photosystem I. Both of the photosystems are large multiprotein complexes contained within the thylakoid membranes of all types of plants, algae and cyanobacteria, and both photosystems capture the light by means of large antennae systems, consisting of chlorophylls and carotenoids. Photosystem II (PSII) utilizes solar energy for splitting water molecules, and transfers the electrons obtained from the water molecule via an electron transfer chain that ends with a plastoquinone. The excitation of the photosystem II reaction center (RC) via light absorption by chlorophylls in the antenna drives the transfer of a very high potential electron from the cluster of four chlorophylls bound to the D1- and D2-proteins (known as P680) to a pheophytin acceptor, resulting in a P680* radical. The radical transfers the electron to a firmly bound a plastoquinone (PQ) called QA, which transfers it to a second, not firmly bound PQ, called QB. When QB is fully reduced and protonated to PLASTOQUINOL-1 (PQH2) form, it diffuses from the QB-binding site into the lipid matrix of the membrane (for more information see photosystem II). The path between the two photosystems is not direct. The QB plastoquinone first transfers the electrons to a third complex, the plastoquinol--plastocyanin reductase (better known as the cytochrome b6f complex monomer), where the electrons are transferred to the protein plastocyanin. Finally plastocyanin travels to photosystem I, and delivers the electrons to one of its components, P700, which is located on the inside of the thylakoids (the lumen). photosystem I (PS I) catalyzes the light driven electron transfer from plastocyanin to a ferredoxin, which is on the stromal side of the membrane. As in photosystem II, photosystem I performs both light capturing and electron transfer. The light capturing is performed by the large antenna system that consists of 90 antenna chlorophylls and 22 carotenoids. The electron transport chain consists of six chlorophylls, two phylloquinones and three [4Fe-4S] iron-sulfur clusters. The electron transfer chain of PS I starts with P700, a heterodimer of a chlorophyll a and a chlorophyll a' (the C13 epimer of chlorophyll a). As in photosystem II, a high energy electron is removed from P700 after excitation by light, and that electron is transferred through the system. The role of the electron delivered from photosystem II by plastocyanin is to re-reduce P700. From P700 the electron is transferred stepwise to A (a chlorophyll a molecule), A0 (another chlorophyll a molecule), A1 (a phylloquinone molecule) and then through three 4Fe4S clusters, named FX, FA and FB. From the terminal 4Fe4S cluster, FB, the electron is transferred to the 2Fe2S cluster of a ferredoxin, which leaves photosystem I and transfers the electron to the ferredoxin-NADP oxidoreductase (EC 1.18.1.2), where NADP+ is finally reduced to NADPH. Under conditions of iron limitation, a flavodoxin may replace the ferredoxin [PMID 15977059]. Cyanobacterial PS I can exist in both trimeric and monomeric forms. The trimeric form has been shown to be the prominent oligomeric state at low light intensity. The monomeric unit of PSI from Synechococcus elongatus consists of 12 protein subunits, to which 127 cofactors are non-covalently bound. Some components of photosystem I and photosystem II in plants are different from those in photosynthetic microbes.
